Vesicle trafficking > multi-pathway trafficking regulation > vesicle tethering > RAB-GTPase membrane association > RAB-GTPase geranylgeranyltransferase (RGT) complex > subunit beta
Chenopodium quinoa, MapMan bin assignment (MapMan store resource 546)

Identifier: 22.5.2.4.1.2
Parent bin: Vesicle trafficking > multi-pathway trafficking regulation > vesicle tethering > RAB-GTPase membrane association > RAB-GTPase geranylgeranyltransferase (RGT) complex

Genes assigned to this bin (2):
- aur62035657-ra
- aur62017150-ra
